Organism: Micromonas commoda
Source: MapMan bin assignment (PLAZA 5.0)

Structure (19):
MCO01G619, MCO01G620, MCO02G053, MCO02G054, MCO05G225, MCO05G226, MCO05G227, MCO05G228, MCO05G484, MCO05G491, MCO07G068, MCO07G591, MCO08G132, MCO13G473, MCO13G474, MCO14G283, MCO14G296, MCO15G589, MCO15G702

Histone chaperone activities (13):
MCO01G522, MCO02G251, MCO03G069, MCO03G523, MCO05G238, MCO05G520, MCO10G298, MCO11G128, MCO11G428, MCO11G429, MCO12G387, MCO16G175, MCO16G464

Post-translational histone modification (59):
MCO01G020, MCO01G109, MCO02G223, MCO03G114, MCO03G119, MCO03G216, MCO03G297, MCO03G357, MCO03G523, MCO03G571, MCO04G092, MCO04G151, MCO04G208, MCO04G236, MCO04G328, MCO04G486, MCO05G109, MCO05G201, MCO05G323, MCO05G405, MCO05G413, MCO05G453, MCO05G588, MCO06G294, MCO07G206,
MCO07G328, MCO07G471, MCO08G116, MCO09G347, MCO09G442, MCO09G498, MCO09G505, MCO09G826, MCO09G838, MCO09G855, MCO10G062, MCO10G130, MCO10G151, MCO10G273, MCO10G337, MCO10G368, MCO11G461, MCO11G526, MCO11G675, MCO11G847, MCO11G923, MCO12G075, MCO12G120, MCO12G384, MCO12G434,
MCO13G209, MCO13G549, MCO13G627, MCO15G064, MCO15G556, MCO16G028, MCO16G169, MCO16G516, MCO16G527

Nucleosome remodeling (27):
MCO13G223, MCO03G357, MCO03G297, MCO14G348, MCO11G082, MCO05G073, MCO05G495, MCO11G146, MCO05G013, MCO16G472, MCO06G119, MCO12G185, MCO02G056, MCO16G286, MCO12G434, MCO03G299, MCO06G115, MCO05G453, MCO03G216, MCO11G011, MCO05G027, MCO13G222, MCO07G528, MCO16G473, MCO07G278,
MCO15G439, MCO04G441

DNA methylation (4):
MCO11G457, MCO05G581, MCO01G085, MCO05G270

Organelle machinery (1):
MCO07G599

MapMan bin: Chromatin organisation
Identifier: 12
Child terms with annotated genes: Chromatin organisation > chromatin structure (19); Chromatin organisation > histone chaperone activities (13); Chromatin organisation > post-translational histone modification (59); Chromatin organisation > nucleosome remodeling (27); Chromatin organisation > DNA methylation (4); Chromatin organisation > organelle machinery (1)
